Organism: Beta vulgaris
Source: MapMan bin assignment (PLAZA 5.0)

Genes assigned to this bin (1):
- EL10Ac9g21835

MapMan bin: Protein homeostasis > autophagy > phagophore expansion > membrane shuttling > ATG9-2-18 membrane-recruiting complex > component ATG2
Identifier: 19.3.3.5.1.2
Parent bin: Protein homeostasis > autophagy > phagophore expansion > membrane shuttling > ATG9-2-18 membrane-recruiting complex
